UMP biosynthesis via de novo pathway in Candidatus Nanopelagicus abundans

Class: Pyrimidine metabolism. Proteins placed by automatic annotation (unreviewed entries).

Sub-pathway: (S)-dihydroorotate from bicarbonate
Step 1 of 3: carbamoyl-phosphate synthase (glutamine-hydrolyzing) (EC 6.3.5.5); glutaminase (EC 3.5.1.2). Genes: carA (B1sIIB91_02830, A0A249L433)
  hydrogencarbonate + L-glutamine + 2 ATP + H2O = carbamoyl phosphate + L-glutamate + 2 ADP + phosphate + 2 H(+) [RHEA:18633]
  L-glutamine + H2O = L-glutamate + NH4(+) [RHEA:15889]
Step 1 of 3: carbamoyl-phosphate synthase (glutamine-hydrolyzing) (EC 6.3.5.5); carbamoyl-phosphate synthase (ammonia) (EC 6.3.4.16). Genes: carB (B1sIIB91_02835, A0A249L4J0)
  hydrogencarbonate + L-glutamine + 2 ATP + H2O = carbamoyl phosphate + L-glutamate + 2 ADP + phosphate + 2 H(+) [RHEA:18633]
  hydrogencarbonate + NH4(+) + 2 ATP = carbamoyl phosphate + 2 ADP + phosphate + 2 H(+) [RHEA:18029]
Step 2 of 3: aspartate carbamoyltransferase (EC 2.1.3.2). Genes: pyrB (B1sIIB91_02820, A0A249L4B6)
  carbamoyl phosphate + L-aspartate = N-carbamoyl-L-aspartate + phosphate + H(+) [RHEA:20013]
Step 3 of 3: dihydroorotase (EC 3.5.2.3). Genes: pyrC (B1sIIB91_02825, A0A249L612)
  (S)-dihydroorotate + H2O = N-carbamoyl-L-aspartate + H(+) [RHEA:24296]

Sub-pathway: UMP from orotate
Step 1 of 2: orotate phosphoribosyltransferase (EC 2.4.2.10). Genes: pyrE (B1sIIB91_00075, A0A249L2R1)
  orotidine 5'-phosphate + diphosphate = orotate + 5-phospho-alpha-D-ribose 1-diphosphate [RHEA:10380]
Step 2 of 2: orotidine-5'-phosphate decarboxylase (EC 4.1.1.23). Genes: B1sIIB91_02850 (A0A249L483)
  orotidine 5'-phosphate + H(+) = UMP + CO2 [RHEA:11596]

Not placed at a step:
Member. Genes: pyrD (B1sIIB91_02845, A0A249L444)
  (S)-dihydroorotate + A = orotate + AH2 [RHEA:18073]
